MapMan bin: Lipid metabolism > lipid degradation > sphingolipid degradation > sphingosine-1-phosphate lyase
Species: Sorghum bicolor
Database: MapMan bin assignment (PLAZA 5.0)
Identifier: 5.7.5.4
Parent bin: Lipid metabolism > lipid degradation > sphingolipid degradation

Genes assigned to this bin (1):
- LOC8072381 (sphingosine-1-phosphate lyase)
